Coenzyme A biosynthesis in Denitrobacterium detoxificans

Class: Cofactor biosynthesis. Proteins placed by automatic annotation (unreviewed entries).

Sub-pathway: CoA from (R)-pantothenate
Step 1 of 5: pantothenate kinase (EC 2.7.1.33). Genes: coaX (SAMN02910314_01744, A0A172RWE8)
  (R)-pantothenate + ATP = (R)-4'-phosphopantothenate + ADP + H(+) [RHEA:16373]
Step 3 of 5: phosphopantothenoylcysteine decarboxylase (EC 4.1.1.36); phosphopantothenate--cysteine ligase (CTP) (EC 6.3.2.5). Genes: coaBC (SAMN02910314_01129, A0A172RYN6)
  N-[(R)-4-phosphopantothenoyl]-L-cysteine + H(+) = (R)-4'-phosphopantetheine + CO2 [RHEA:16793]
  (R)-4'-phosphopantothenate + L-cysteine + CTP = N-[(R)-4-phosphopantothenoyl]-L-cysteine + CMP + diphosphate + H(+) [RHEA:19397]
Step 4 of 5: pantetheine-phosphate adenylyltransferase (EC 2.7.7.3). Genes: coaD (SAMN02910314_01266, A0A172RXL1)
  (R)-4'-phosphopantetheine + ATP + H(+) = 3'-dephospho-CoA + diphosphate [RHEA:19801]
Step 5 of 5: dephospho-CoA kinase (EC 2.7.1.24). Genes: coaE (SAMN02910314_00982, A0A1H8S022)
  3'-dephospho-CoA + ATP = ADP + CoA + H(+) [RHEA:18245]
